A KEGG organism pathway
Organism: Thiomicrospira aerophila (Prokaryotes > Bacteria > other Gammaproteobacteria > Thiomicrospira)
Genes are placed on KEGG's reference pathway by orthology. The organism may not use every step.

## Reaction sequence 1
1. D-Glucose 1-phosphate => dTDP-glucose. dTTP + D-Glucose 1-phosphate <=> Diphosphate + dTDP-glucose (R02328, EC 2.7.7.24). Catalysed by glucose-1-phosphate thymidylyltransferase: THIAE_04255.
2. dTDP-glucose => dTDP-4-oxo-6-deoxy-D-glucose. dTDP-glucose <=> dTDP-4-oxo-6-deoxy-D-glucose + H2O (R06513, EC 4.2.1.46). Catalysed by dTDP-glucose 4,6-dehydratase: THIAE_04245, THIAE_04450.
3. dTDP-4-oxo-6-deoxy-D-glucose <=> dTDP-4-dehydro-beta-L-rhamnose (R06514, EC 5.1.3.13). Catalysed by dTDP-4-dehydrorhamnose 3,5-epimerase: THIAE_03980.
4. dTDP-4-dehydro-beta-L-rhamnose => dTDP-L-rhamnose. dTDP-L-rhamnose + NADP+ <=> dTDP-4-dehydro-beta-L-rhamnose + NADPH + H+ (R02777, EC 1.1.1.133). Catalysed by dTDP-4-dehydrorhamnose reductase: THIAE_03985.

## Further reactions
- D-Glucose 1-phosphate <=> D-Glucose 6-phosphate (R08639, EC 5.4.2.2). Catalysed by phosphoglucomutase: THIAE_00375; phosphomannomutase / phosphoglucomutase: THIAE_05945.
- 1D-myo-Inositol 3-phosphate => myo-Inositol. 1D-myo-Inositol 3-phosphate + H2O <=> myo-Inositol + Orthophosphate (R01187, EC 3.1.3.25). Catalysed by myo-inositol-1(or 4)-monophosphatase: THIAE_01330, THIAE_07535.
- D-Glucose => D-Glucose 6-phosphate. ATP + D-Glucose <=> ADP + D-Glucose 6-phosphate (R00299, EC 2.7.1.2). Catalysed by glucokinase: THIAE_08360.

## Compounds on the reference map, across all species
D-Glucose; D-Glucose 6-phosphate; D-Glucose 1-phosphate; myo-Inositol; Streptomycin; dTDP-4-dehydro-beta-L-rhamnose; 2,4,6/3,5-Pentahydroxycyclohexanone; dTDP-glucose; Streptidine 6-phosphate; Streptomycin 6-phosphate; 1-Amino-1-deoxy-scyllo-inositol; Dihydrostreptomycin 6-phosphate; 1-Amino-1-deoxy-scyllo-inositol 4-phosphate; 1-Guanidino-1-deoxy-scyllo-inositol 4-phosphate; 1D-1-Guanidino-3-amino-1,3-dideoxy-scyllo-inositol; dTDP-L-rhamnose; dTDP-L-dihydrostreptose; 1D-myo-Inositol 3-phosphate; 1-Guanidino-1-deoxy-scyllo-inositol; 1D-1-Guanidino-1-deoxy-3-dehydro-scyllo-inositol; O-(1->4)-alpha-L-Dihydrostreptosyl-streptidine 6-phosphate; NDP-N-methyl-L-glucosamine; N1-Amidinostreptamine 6-phosphate; dTDP-4-oxo-6-deoxy-D-glucose

The pathway described above: Streptomycin biosynthesis - Thiomicrospira aerophila
KEGG pathway tao00521
Class: Metabolism > Biosynthesis of other secondary metabolites

Streptomycin is an aminocyclitol-aminoglycoside antibiotic produced by Streptomyces griseus. Streptomycin consists of aminocyclitol (streptidine), 6-deoxyhexose (streptose), and N-methyl-L-glucosamine moieties, which are formed by independent biosynthetic pathways. All of the moieties are derived from D-glucose. The streptidine moiety is synthesized via myo-inositol, which is then oxidized at C-1 and transaminated to give scyllo-inosamine. After phosphorylation, the compound is transamidinated by arginine. The same procedure is repeated at the C-3 position. The streptose moiety is made from D-glucose via a dTDP-glucose pathway. The exact biosynthetic route for the N-methyl-L-glucosamine moiety is unknown, though the biosynthetic gene cluster have been proposed.

## Modules complete in this genome
- dTDP-L-Rha biosynthesis, Glc-1P => dTDP-L-Rha (M00793)

## Related pathways
- Polyketide sugar unit biosynthesis
